# D-Amino acid metabolism - Drosophila hydei
KEGG pathway dhe00470
Organism: Drosophila hydei (Eukaryotes > Animals > Insects > Diptera)
The steps and any description are KEGG's general ones. This genome's genes are matched to them by orthology.
Class: Metabolism > Metabolism of other amino acids

[Reactions]
cis-4-Hydroxy-D-proline => 1-Pyrroline-4-hydroxy-2-carboxylate. cis-4-Hydroxy-D-proline + Oxygen <=> 1-Pyrroline-4-hydroxy-2-carboxylate + Hydrogen peroxide (R04221, EC 1.4.3.3). Catalysed by D-amino-acid oxidase: Daao2 (111597755).
D-Ornithine => 5-Amino-2-oxopentanoic acid. D-Ornithine + H2O + Oxygen <=> 5-Amino-2-oxopentanoic acid + Ammonia + Hydrogen peroxide (R02457, EC 1.4.3.3). Catalysed by D-amino-acid oxidase: Daao2.
D-Arginine => 5-Guanidino-2-oxopentanoate. D-Arginine + H2O + Oxygen <=> 5-Guanidino-2-oxopentanoate + Ammonia + Hydrogen peroxide (R02923, EC 1.4.3.3). Catalysed by D-amino-acid oxidase: Daao2.
D-Aspartate => Oxaloacetate. D-Aspartate + H2O + Oxygen <=> Oxaloacetate + Ammonia + Hydrogen peroxide (R00359, EC 1.4.3.1). Catalysed by D-aspartate oxidase: Daao1 (111593301).
D-Glutamine => D-Glutamate. D-Glutamine + H2O <=> D-Glutamate + Ammonia (R01579, EC 3.5.1.2). Catalysed by glutaminase: GLS (111605230).
D-Proline => 1-Pyrroline-2-carboxylate. D-Proline + Oxygen <=> 1-Pyrroline-2-carboxylate + Hydrogen peroxide (R02894, EC 1.4.3.3). Catalysed by D-amino-acid oxidase: Daao2.
